Hedgehog signaling pathway - Alligator mississippiensis (American alligator)
KEGG pathway amj04340
Organism: Alligator mississippiensis (American alligator) (Eukaryotes > Animals > Reptiles > Crocodylia)
Projected from a reference pathway through KEGG orthologs, so not all of it need apply to this organism.
Class: Environmental Information Processing > Signal transduction

The Hedgehog (Hh) signaling pathway has numerous roles in the control of cell proliferation, tissue patterning, stem cell maintenance and development. The primary cilium is an important center for transduction of the Hedgehog signal in vertebrates. In Hh's absence, the Ptch receptor localizes to the cilium, where it inhibits Smo activation. Gli proteins are phosphorylated by PKA, CKI and GSK3B and partially degraded into truncated Gli repressor form (GliR) that suppresses Hh target gene transcription in the nucleus. In Hh's presence, Ptch disappears from the cilium, and activated Smo contributes to the translocation of the protein complex Gli, Sufu, Kif7 to ciliary tip, where Gli dissociates from the negative regulator Sufu. The production of Gli activator form (GliA) occurs and the increased nuclear accumulation of GliA results in activation transcription of Hh target genes.

[Interactions and regulation (reference wiring, genes placed by orthology)]
  PTCH1/PTCH2 inhibits SMO.
  GPR161 activates 3',5'-Cyclic AMP.
  3',5'-Cyclic AMP activates PRKACB/PRKACA.
  PRKACB/PRKACA binds CSNK1A1 group (CSNK1A1, CSNK1G3, CSNK1G1, CSNK1G2, CSNK1D, CSNK1E) and GSK3B.
  PRKACB/PRKACA activates GLI1/GLI2/GLI3 by phosphorylation.
  GLI1/GLI2/GLI3 binds SUFU and KIF7.
  IHH/DHH/SHH binds DISP1.
  HHATL inhibits HHAT.
  IQCE binds the complex of EFCAB7 + EVC/EVC2.
  The complex of ARRB1/ARRB2 + KIF3A activates GLI1/GLI2/GLI3.
  KIF3A binds ARRB1/ARRB2.
  ARRB1/ARRB2 binds GPR161.
  HHIP inhibits IHH/DHH/SHH.
  IHH/DHH/SHH activates PTCH1/PTCH2 and GAS1 group (GAS1, LRP2, BOC, CDON).
  PTCH1/PTCH2 binds GAS1 group.
  MEGF8 inhibits SMO.
  MGRN1 inhibits SMO.
  MOSMO inhibits SMO.
  EVC/EVC2 binds SMO.
  SMO inhibits PRKACB/PRKACA.
  SMO binds ARRB1/ARRB2.
  GRK2/GRK3 binds CSNK1A1 group.
  GRK2/GRK3 activates SMO.
  CSNK1A1 group activates SMO by phosphorylation.
  GLI1/GLI2/GLI3 represses expression of GLI1/GLI2/GLI3, PTCH1/PTCH2, HHIP, CCND1/CCND2 and BCL2.
  CUL1 binds BTRC/FBXW11.
  The complex of CUL1 + BTRC/FBXW11 ubiquitinates GLI1/GLI2/GLI3.
  SMURF1/SMURF2 ubiquitinates PTCH1/PTCH2.
  The complex of CUL3 + SPOPL/SPOP ubiquitinates SUFU.
  CUL3 binds SPOPL/SPOP.
  The complex of SPOPL/SPOP + CUL3 ubiquitinates GLI1/GLI2/GLI3.
  GLI1/GLI2/GLI3 induces expression of GLI1/GLI2/GLI3, PTCH1/PTCH2, HHIP, CCND1/CCND2 and BCL2.

[Genes]
  GRK2 (102563874): G protein-coupled receptor kinase 2 [K00910; EC 2.7.11.15]
  GRK3 (106737118): G protein-coupled receptor kinase 3 [K00910; EC 2.7.11.15]
  BCL2 (102564752): BCL2, apoptosis regulator [K02161]
  GSK3B (106737044): glycogen synthase kinase 3 beta [K03083; EC 2.7.11.26]
  CUL1 (102562508): cullin 1 [K03347]
  BTRC (102569199): beta-transducin repeat containing E3 ubiquitin protein ligase [K03362]
  FBXW11 (102572700): F-box and WD repeat domain containing 11 [K03362]
  CUL3 (102560971): cullin 3 [K03869]
  PRKACB (102572143): protein kinase cAMP-activated catalytic subunit beta [K04345; EC 2.7.11.11]
  PRKACA (106737076): cAMP-dependent protein kinase catalytic subunit alpha [K04345; EC 2.7.11.11]
  ARRB1 (102562246): arrestin beta 1 [K04439]
  ARRB2 (102577053): arrestin beta 2 [K04439]
  CCND1 (102563714): cyclin D1 [K04503]
  SMURF1 (102571418): SMAD specific E3 ubiquitin protein ligase 1 [K04678; EC 2.3.2.26]
  SMURF2 (102571663): SMAD specific E3 ubiquitin protein ligase 2 [K04678; EC 2.3.2.26]
  PTCH1 (102570023): patched 1 [K06225]
  SMO (102568873): smoothened [K06226]
  SUFU (102570840): suppressor of fused [K06229]
  GLI3 (102558120): GLI family zinc finger 3 [K06230]
  HHIP (102568021): hedgehog interacting protein [K06231]
  GAS1 (102570571): growth arrest-specific 1 [K06232]
  LRP2 (102565081): LDL receptor related protein 2 [K06233]
  GPR161 (102561780): G protein-coupled receptor 161 [K08439]
  CSNK1A1 (102574718): casein kinase 1, alpha [K08957; EC 2.7.11.1]
  CSNK1G3 (102568214): casein kinase 1, gamma [K08958; EC 2.7.11.1]
  CSNK1G1 (102568219): casein kinase 1, gamma [K08958; EC 2.7.11.1]
  CSNK1G2 (106736967): casein kinase 1, gamma [K08958; EC 2.7.11.1]
  CSNK1D (102572492): casein kinase 1, delta [K08959; EC 2.7.11.1]
  CSNK1E (102570844): casein kinase 1, epsilon [K08960; EC 2.7.11.1]
  CCND2 (102564576): G1/S-specific cyclin-D2 [K10151]
  KIF3A (102566575): kinesin family member 3A [K10394]
  SPOPL (102562894): speckle type BTB/POZ protein like [K10523]
  SPOP (102573138): speckle type BTB/POZ protein [K10523]
  MGRN1 (102567388): mahogunin ring finger 1 [K10604; EC 2.3.2.27]
  PTCH2 (106737350): patched 2 [K11101]
  SHH (102570851): sonic hedgehog [K11988]
  IHH (106737314): indian hedgehog [K11989]
  DHH (102560236): desert hedgehog [K11990]
  GLI1 (102558170): GLI family zinc finger 1 [K16797]
  GLI2 (106736843): GLI family zinc finger 2 [K16798]
  KIF7 (106736809): kinesin family member 7 [K18806]
  EVC (102560015): ellis van creveld syndrome protein 1 [K19605]
  EVC2 (102560472): ellis van creveld syndrome protein 2 [K19608]
  BOC (102564713): brother of CDO [K20020]
  CDON (102562305): cell adhesion molecule-related/down-regulated by oncogenes [K20033]
  MOSMO (102562592): modulator of smoothened protein [K23663]
  MEGF8 (102572424): multiple EGF like domains 8 [K23664]
  EFCAB7 (102563167): EF-hand calcium-binding domain-containing protein 7 [K23852]
  IQCE (102560676): IQ domain-contaning protein E [K24677]
  HHAT (102568320): protein-cysteine N-palmitoyltransferase HHAT [K24678; EC 2.3.1.-]
  HHATL (102559758): protein-cysteine N-palmitoyltransferase HHAT-like protein [K24679]
  DISP1 (102565752): dispatched RND transporter family member 1 [K24680]
  SCUBE2 (102567005): signal peptide, CUB and EGF-like domain-containing protein 2 [K24706]
